# LYRM2
Organism: Homo sapiens
Evidence: text mining, prediction, high-throughput screens or automatic expansion of pathway diagrams; not curated as such by hand
Identifier: Q9NU23
Protein name: LYR motif-containing protein 2

Text-mined or predicted regulation:
Transcription factors without a cited paper, each regulates transcription of LYRM2: CEBPA, GATA3, MITF, PRDM14, SPI1, TFAP2C [PAZAR, DoRothEA confidence D]; CTCF [ARACNe-GTEx, PAZAR, DoRothEA confidence D]; ELK1 [ReMap, DoRothEA confidence D]; ETS1 [HOCOMOCO, PAZAR, DoRothEA confidence C]

Intercellular roles and location: intracellular